Pathway: Riboflavin metabolism - Eubacterium sulci
KEGG pathway euu00740
Organism: Eubacterium sulci (Prokaryotes > Bacteria > Clostridia > unclassified Anaerovoracaceae)
Derived from the reference map by orthology, which does not show that the pathway is active here.
Class: Metabolism > Metabolism of cofactors and vitamins

Riboflavin biosynthesis, plants and bacteria, GTP => riboflavin/FMN/FAD (module M00125, partly present):
Step 1: GTP => 2,5-Diamino-6-(5-phospho-D-ribosylamino)pyrimidin-4(3H)-one. GTP + 4 H2O <=> Formate + 2,5-Diamino-6-(5-phospho-D-ribosylamino)pyrimidin-4(3H)-one + 2 Orthophosphate (R00425, EC 3.5.4.25). Catalysed by 3,4-dihydroxy 2-butanone 4-phosphate synthase / GTP cyclohydrolase II: ADJ67_05850.
Step 2: 2,5-Diamino-6-(5-phospho-D-ribosylamino)pyrimidin-4(3H)-one => 5-Amino-6-(5'-phosphoribosylamino)uracil. 2,5-Diamino-6-(5-phospho-D-ribosylamino)pyrimidin-4(3H)-one + H2O <=> 5-Amino-6-(5'-phosphoribosylamino)uracil + Ammonia (R03459, EC 3.5.4.26). Catalysed by diaminohydroxyphosphoribosylaminopyrimidine deaminase / 5-amino-6-(5-phosphoribosylamino)uracil reductase: ADJ67_05860.
Step 3: 5-Amino-6-(5'-phosphoribosylamino)uracil => 5-Amino-6-(5'-phospho-D-ribitylamino)uracil. 5-Amino-6-(5'-phospho-D-ribitylamino)uracil + NADP+ <=> 5-Amino-6-(5'-phosphoribosylamino)uracil + NADPH + H+ (R03458, EC 1.1.1.193). Catalysed by diaminohydroxyphosphoribosylaminopyrimidine deaminase / 5-amino-6-(5-phosphoribosylamino)uracil reductase: ADJ67_05860.
Step 4: 5-Amino-6-(5'-phospho-D-ribitylamino)uracil => 5-Amino-6-(1-D-ribitylamino)uracil. Reaction R07280. No gene is listed for this step.
Step 5: New starting compound: D-Ribulose 5-phosphate => L-3,4-Dihydroxybutan-2-one 4-phosphate. D-Ribulose 5-phosphate <=> L-3,4-Dihydroxybutan-2-one 4-phosphate + Formate (R07281, EC 4.1.99.12). Catalysed by 3,4-dihydroxy 2-butanone 4-phosphate synthase / GTP cyclohydrolase II: ADJ67_05850.
Step 6: 5-Amino-6-(1-D-ribitylamino)uracil + L-3,4-Dihydroxybutan-2-one 4-phosphate => 6,7-Dimethyl-8-(D-ribityl)lumazine. 5-Amino-6-(1-D-ribitylamino)uracil + L-3,4-Dihydroxybutan-2-one 4-phosphate <=> 6,7-Dimethyl-8-(D-ribityl)lumazine + 2 H2O + Orthophosphate (R04457, EC 2.5.1.78). Catalysed by 6,7-dimethyl-8-ribityllumazine synthase: ribH (ADJ67_05845).
Step 7: 6,7-Dimethyl-8-(D-ribityl)lumazine => Riboflavin. 2 6,7-Dimethyl-8-(D-ribityl)lumazine <=> Riboflavin + 5-Amino-6-(1-D-ribitylamino)uracil (R00066, EC 2.5.1.9). Catalysed by riboflavin synthase: ADJ67_05855.
Step 8: Riboflavin => FMN. ATP + Riboflavin <=> ADP + FMN (R00549, EC 2.7.1.26). Catalysed by riboflavin kinase / FMN adenylyltransferase: ADJ67_05695.
Step 9: FMN => FAD. ATP + FMN <=> Diphosphate + FAD (R00161, EC 2.7.7.2). Catalysed by riboflavin kinase / FMN adenylyltransferase: ADJ67_05695.

Further reactions:
  Dimethylallyl diphosphate => Dimethylallyl phosphate. Dimethylallyl diphosphate + H2O <=> Dimethylallyl phosphate + Orthophosphate (R12896, EC 3.6.1.-). Catalysed by ADP-ribose diphosphatase: ADJ67_03910.
  Prenol => Dimethylallyl phosphate. Prenol + ATP <=> Dimethylallyl phosphate + ADP (R12897, EC 2.7.1.-). Catalysed by hydroxyethylthiazole kinase: ADJ67_03160.
